Lipoprotein biosynthesis (diacylglyceryl transfer) in [Mycoplasma] phocae

Class: Protein modification. Proteins placed by automatic annotation (unreviewed entries).

Member: phosphatidylglycerol--prolipoprotein diacylglyceryl transferase (EC 2.5.1.145). Genes: lgt (DA803_00635, A0A2Z5IQ17)
  L-cysteinyl-[prolipoprotein] + a 1,2-diacyl-sn-glycero-3-phospho-(1'-sn-glycerol) = an S-1,2-diacyl-sn-glyceryl-L-cysteinyl-[prolipoprotein] + sn-glycerol 1-phosphate + H(+) [RHEA:56712]
